Pyridoxal 5'-phosphate salvage in Cnemophilus loriae

Class: Cofactor metabolism. Proteins placed by automatic annotation (unreviewed entries).

Sub-pathway: pyridoxal 5'-phosphate from pyridoxal
Step 1 of 1: pyridoxal kinase (EC 2.7.1.35). Genes: Pdxk (CNELOR_R12537, A0A7K8BD35)
  pyridoxal + ATP = pyridoxal 5'-phosphate + ADP + H(+) [RHEA:10224]
  pyridoxamine + ATP = pyridoxamine 5'-phosphate + ADP + H(+) [RHEA:25104]
  pyridoxine + ATP = pyridoxine 5'-phosphate + ADP + H(+) [RHEA:25108]

Not placed at a step:
Other members. Genes: Pnpo (CNELOR_R12075, A0A7K8AQR0)
